Organism: Canis familiaris

Inferred computationally, by protein orthology, from the curated human pathway; names of forms and residue numbers follow that pathway's proteins.

Steps, following the curated links (steps without a link are placed after those that make their inputs):

1. Processing of SCF isoform 1
Equation: KITLG-1 [plasma membrane] => KITLG(26-190) [extracellular region] + KITLG(192-273) [extracellular region]
Enzyme or catalyst: Endopeptidases for SCF processing [extracellular region], endopeptidase activity
Where:
  Endopeptidases for SCF processing = any of CMA1, MMP9(107-707)
References, PMID: 15526160, 17344430, 9256427, 12062105
Leads to: step 2

2. Dimerization of sSCF
Equation: 2 KITLG(26-190) => sSCF dimer
Compartment: extracellular region
Where:
  sSCF dimer = complex of 2 KITLG(26-190)
References, PMID: 10884405, 8636116
Leads to: step 3

3. Interaction of KIT and sSCF
Equation: KIT [plasma membrane] + sSCF dimer [extracellular region] => KIT:sSCF dimer [plasma membrane]
Where:
  KIT:sSCF dimer = complex of KIT, sSCF dimer
References, PMID: 8774734, 12824176, 7680037, 8695790, 8636116, 1375232, 16737840, 1714377, 7506952, 10523834, 10884405, 17662946, 9045650
Leads to: step 4

4. Dimerization of KIT upon SCF binding
Equation: KIT + KIT:sSCF dimer => KIT:sSCF dimer:KIT
Compartment: plasma membrane
Where:
  KIT:sSCF dimer:KIT = complex of 2 KIT, sSCF dimer
References, PMID: 9446650, 17350321, 17255936, 9045650, 17662946, 8636116, 7529140
Leads to: step 10, step 5

5. Autophosphorylation of KIT
Equation: KIT:sSCF dimer:KIT [plasma membrane] + 14 ATP [cytosol] => p-7Y-KIT:sSCF dimer:p-7Y-KIT [plasma membrane] + 14 ADP [cytosol]
Enzyme or catalyst: KIT:sSCF dimer:KIT [plasma membrane], protein tyrosine kinase activity (EC 2.7.10.2)
Negative regulators: p-KIT (S741,746):PKC alpha [plasma membrane] | KIT:type II TKIs [plasma membrane] | KIT:sSCF dimer:KIT:type I KIT binding TKIs: [plasma membrane] | KIT:ripretinib [plasma membrane]
Where:
  p-7Y-KIT:sSCF dimer:p-7Y-KIT = complex of sSCF dimer, 2 p-7Y-KIT
  p-7Y-KIT: with O4'-phospho-L-tyrosine at 568, O4'-phospho-L-tyrosine at 570, O4'-phospho-L-tyrosine at 703, O4'-phospho-L-tyrosine at 721, O4'-phospho-L-tyrosine at 730, O4'-phospho-L-tyrosine at 823, O4'-phospho-L-tyrosine at 936
  p-KIT (S741,746):PKC alpha = complex of PRKCA, p-S741,S746-KIT
  p-S741,S746-KIT: with O-phospho-L-serine at 741, O-phospho-L-serine at 746
  KIT:type II TKIs = complex of KIT, type II KIT binding TKIs
  type II KIT binding TKIs = any of imatinib, Sutent, regorafenib, sorafenib, AMN107, AP24534, AB1010, dasatinib, XL184, Inlyta®, E7080
  imatinib = imatinib [Guide to Pharmacology:5687]
  Sutent = sunitinib [Guide to Pharmacology:5713]
  regorafenib = regorafenib [Guide to Pharmacology:5891]
  sorafenib = sorafenib [Guide to Pharmacology:5711]
  AMN107 = nilotinib [Guide to Pharmacology:5697]
  AP24534 = ponatinib [Guide to Pharmacology:5890]
  AB1010 = masitinib [Guide to Pharmacology:5656]
  dasatinib = dasatinib [Guide to Pharmacology:5678]
  XL184 = cabozantinib [Guide to Pharmacology:5887]
  Inlyta® = axitinib [Guide to Pharmacology:5659]
  E7080 = lenvatinib [Guide to Pharmacology:7426]
  KIT:sSCF dimer:KIT:type I KIT binding TKIs: = complex of KIT:sSCF dimer:KIT, type I KIT binding TKIs
  type I KIT binding TKIs = any of TKI258, PKC412, BLU285
  TKI258 = dovitinib [Guide to Pharmacology:5962]
  PKC412 = midostaurin [Guide to Pharmacology:5702]
  BLU285 = avapritinib [Guide to Pharmacology:10368]
  KIT:ripretinib = complex of DCC2618, KIT
  DCC2618 = ripretinib [Guide to Pharmacology:9175]
References, PMID: 16129412, 7509796, 12824176, 9038210, 20147452, 10377264
Leads to: step 7, step 6, step 8, step 9

6. Direct recruitment of PI3K to p-KIT
Equation: PI3K alpha [cytosol] + p-7Y-KIT:sSCF dimer:p-7Y-KIT [plasma membrane] => PI3K:p-KIT:sSCF dimer:p-KIT [plasma membrane]
Where:
  PI3K alpha = complex of PIK3CA, PI3K-regulatory subunits
  PI3K-regulatory subunits = any of PIK3R1, PIK3R2, PIK3R3 (LOC100856339)
  PI3K:p-KIT:sSCF dimer:p-KIT = complex of PI3K alpha, p-7Y-KIT:sSCF dimer:p-7Y-KIT
References, PMID: 15526160, 11520784, 16129412, 16483568
Leads to: step 17
Leads on, in another pathway, to: PI3K phosphorylates PIP2 to PIP3

7. GRB2:SOS interacts with p-KIT
Equation: GRB2-1:SOS1 [cytosol] + p-7Y-KIT:sSCF dimer:p-7Y-KIT [plasma membrane] => GRB2:SOS1:p-KIT complex [plasma membrane]
Where:
  GRB2-1:SOS1 = complex of SOS1, GRB2-1
  GRB2:SOS1:p-KIT complex = complex of GRB2-1:SOS1, p-7Y-KIT:sSCF dimer:p-7Y-KIT
References, PMID: 15526160, 16129412, 10582339, 8950973, 18697750, 10377264, 17904548
Leads to: step 20
Leads on, in another pathway, to: RAS GEFs promote RAS nucleotide exchange

8. Interaction of other adapter proteins with p-KIT
Equation: Adapter proteins [cytosol] + p-7Y-KIT:sSCF dimer:p-7Y-KIT [plasma membrane] => Adapter proteins:p-KIT complex [plasma membrane]
Where:
  Adapter proteins = any of GRAP2, GRAP, GRB10, GRB7
  Adapter proteins:p-KIT complex = complex of Adapter proteins, p-7Y-KIT:sSCF dimer:p-7Y-KIT
References, PMID: 11809791, 16129412, 8647802, 9872323, 10377264

9. Interaction of other tyrosine kinases with p-KIT
Equation: Tyrosine kinases [cytosol] + p-7Y-KIT:sSCF dimer:p-7Y-KIT [plasma membrane] => Tyrosine kinases:p-KIT complex [plasma membrane]
Where:
  Tyrosine kinases = any of CHEK1, FER, TEC, FES
  Tyrosine kinases:p-KIT complex = complex of Tyrosine kinases, p-7Y-KIT:sSCF dimer:p-7Y-KIT
References, PMID: 16129412, 9038210, 12192036, 7526158, 7536744, 10679268

10. KIT binds type I TKIs
Equation: KIT:sSCF dimer:KIT [plasma membrane] + type I KIT binding TKIs [cytosol] => KIT:sSCF dimer:KIT:type I KIT binding TKIs: [plasma membrane]
References, PMID: 27536065, 29704617

11. SHP2 interacts with p-KIT
Equation: PTPN11 [cytosol] + SFKs:p-KIT complex [plasma membrane] => SHP2:SFKs:p-KIT:sSCF dimer:p-KIT [plasma membrane]
Where:
  SFKs:p-KIT complex = complex of Src family tyrosine kinases (SFKs), p-7Y-KIT:sSCF dimer:p-7Y-KIT
  Src family tyrosine kinases (SFKs) = any of FYN, LYN, YES1, SRC-2, LCK
  SHP2:SFKs:p-KIT:sSCF dimer:p-KIT = complex of PTPN11, SFKs:p-KIT complex
References, PMID: 15526160, 9528781, 7523381, 18588518, 9038210
Leads to: step 12

12. Phosphorylation of SHP2 by SFKs
Equation: SHP2:SFKs:p-KIT:sSCF dimer:p-KIT [plasma membrane] + 2 ATP [cytosol] => p-SHP2:p-KIT complex [plasma membrane] + 2 ADP [cytosol]
Enzyme or catalyst: SHP2:SFKs:p-KIT:sSCF dimer:p-KIT [plasma membrane], protein tyrosine kinase activity (active unit: Src family tyrosine kinases (SFKs)) (EC 2.7.10.2)
Where:
  p-SHP2:p-KIT complex = complex of SFKs:p-KIT complex, p-Y542,Y580-PTPN11
  p-Y542,Y580-PTPN11: with O4'-phospho-L-tyrosine at 542, O4'-phospho-L-tyrosine at 580
References, PMID: 7523381, 12923167
Leads to: step 13

13. GRB2 is indirectly recruited to p-KIT through SHP2
Equation: p-SHP2:p-KIT complex [plasma membrane] + GRB2-1 [cytosol] => GRB2:p-SHP2:p-KIT complex [plasma membrane]
Where:
  GRB2:p-SHP2:p-KIT complex = complex of p-SHP2:p-KIT complex, GRB2-1
References, PMID: 11707405, 10523831, 7523381
Leads to: step 14, step 20

14. Indirect recruitment of GAB2 to p-KIT
Equation: GRB2:p-SHP2:p-KIT complex [plasma membrane] + GAB2 [cytosol] => GAB2:GRB2:p-SHP2:p-KIT complex [plasma membrane]
Where:
  GAB2:GRB2:p-SHP2:p-KIT complex = complex of GRB2:p-SHP2:p-KIT complex, GAB2
References, PMID: 16873377, 18697750
Leads to: step 15

15. Phosphorylation of GAB2 by SFKs
Equation: ATP [cytosol] + GAB2:GRB2:p-SHP2:p-KIT complex [plasma membrane] => p(Y)-GAB2:GRB2:p-SHP2:p-KIT complex [plasma membrane] + ADP [cytosol]
Enzyme or catalyst: GAB2:GRB2:p-SHP2:p-KIT complex [plasma membrane], protein tyrosine kinase activity (active unit: Src family tyrosine kinases (SFKs)) (EC 2.7.10.2)
Where:
  p(Y)-GAB2:GRB2:p-SHP2:p-KIT complex = complex of GRB2:p-SHP2:p-KIT complex, p-Y-GAB2
  p-Y-GAB2: with O4'-phospho-L-tyrosine
References, PMID: 18697750
Leads to: step 16

16. Indirect recruitment of PI3K to KIT via p(Y)-GAB2
Equation: p(Y)-GAB2:GRB2:p-SHP2:p-KIT complex [plasma membrane] + PI3K alpha [cytosol] => PI3K:p(Y)-GAB2:GRB2:p-SHP2:p-KIT complex [plasma membrane]
Where:
  PI3K:p(Y)-GAB2:GRB2:p-SHP2:p-KIT complex = complex of GRB2:p-SHP2:p-KIT complex, p-Y-GAB2, PI3K alpha
References, PMID: 18697750
Leads to: step 17

17. Synthesis of PIP3 from PIP2 by PI3K
Equation: ATP [cytosol] + PIP2 [plasma membrane] => PIP3 [plasma membrane] + ADP [cytosol]
Enzyme or catalyst: PI3K:p-KIT:sSCF dimer:p-KIT,PI3K:p(Y)-GAB2:GRB2:p-SHP2:p-KIT complex [plasma membrane], 1-phosphatidylinositol-3-kinase activity (active unit: PI3K) (EC 2.7.1.137)
Where:
  PIP2 = 1-phosphatidyl-1D-myo-inositol 4,5-bisphosphate(5-)
  PIP3 = 1-phosphatidyl-1D-myo-inositol 3,4,5-trisphosphate(7-)
  PI3K:p-KIT:sSCF dimer:p-KIT,PI3K:p(Y)-GAB2:GRB2:p-SHP2:p-KIT complex = any of PI3K:p(Y)-GAB2:GRB2:p-SHP2:p-KIT complex, PI3K:p-KIT:sSCF dimer:p-KIT
References, PMID: 15526160, 11395417, 12691919, 9651683, 12660731, 16483568, 18697750
Leads to: step 18

18. Phosphorylation and activation of VAV1
Equation: PIP3 [plasma membrane] + 3 ATP [cytosol] + VAV1 [cytosol] => p-VAV1:PIP3 [plasma membrane] + 3 ADP [cytosol]
Enzyme or catalyst: SFKs:p-KIT complex [plasma membrane], protein tyrosine kinase activity (active unit: Src family tyrosine kinases (SFKs)) (EC 2.7.10.2)
Where:
  p-VAV1:PIP3 = complex of PIP3, phospho-VAV1 {O4'-phospho-L-tyrosine at 142, O4'-phospho-L-tyrosine at 160, O4'-phospho-L-tyrosine at 174}
References, PMID: 1381360, 9799234, 12829242
Leads to: step 19

19. Activation of RAC1
Equation: RAC1:GDP [cytosol] + GTP [cytosol] => RAC1:GTP [plasma membrane] + GDP [cytosol]
Enzyme or catalyst: p-VAV1:PIP3 [plasma membrane], guanyl-nucleotide exchange factor activity
Where:
  RAC1:GDP = complex of GDP, RAC1
  RAC1:GTP = complex of RAC1, GTP
References, PMID: 9799234, 8990121

20. Activation of RAS by p-KIT bound SOS1
Equation: p21 RAS:GDP [plasma membrane] + GTP [cytosol] => GDP [cytosol] + p21 RAS:GTP [plasma membrane]
Enzyme or catalyst: GRB2:SOS1:p-KIT complex [plasma membrane], guanyl-nucleotide exchange factor activity (active unit: SOS1)
Where:
  p21 RAS:GDP = complex of GDP, mature p21 RAS
  mature p21 RAS = any of S-Farn-Me-PalmS KRAS4A, S-Farn-Me PalmS NRAS, S-Farn-Me-2xPalmS HRAS
  S-Farn-Me-PalmS KRAS4A: with S-farnesyl-L-cysteine methyl ester at 186, S-palmitoyl-L-cysteine at 180
  S-Farn-Me PalmS NRAS: with S-farnesyl-L-cysteine methyl ester at 186, S-palmitoyl-L-cysteine at 181
  S-Farn-Me-2xPalmS HRAS: with S-farnesyl-L-cysteine methyl ester at 186, S-palmitoyl-L-cysteine at 181, S-palmitoyl-L-cysteine at 184
  p21 RAS:GTP = complex of GTP, mature p21 RAS
References, PMID: 1371879, 16129412, 1721591, 16483568, 17052120

21. JAK2 binds to p-KIT
Equation: 2 JAK2 [cytosol] + SFKs:p-KIT complex [plasma membrane] => JAK2:SFKS:p-KIT complex [plasma membrane]
Where:
  JAK2:SFKS:p-KIT complex = complex of 2 JAK2, SFKs:p-KIT complex
References, PMID: 8611693, 15102475
Leads to: step 22

22. Phosphorylation of JAK2
Equation: 2 ATP [cytosol] + JAK2:SFKS:p-KIT complex [plasma membrane] => p-JAK2:SFKs:p-KIT complex [plasma membrane] + 2 ADP [cytosol]
Enzyme or catalyst: JAK2:SFKS:p-KIT complex [plasma membrane], protein tyrosine kinase activity (active unit: JAK2) (EC 2.7.10.2)
Where:
  p-JAK2:SFKs:p-KIT complex = complex of 2 p-Y1007-JAK2, SFKs:p-KIT complex
  p-Y1007-JAK2: with O4'-phospho-L-tyrosine at 1007
References, PMID: 8611693, 15143187, 9111318, 20304997
Leads to: step 23

23. Recruitment of STATs
Equation: 2 STATs [cytosol] + p-JAK2:SFKs:p-KIT complex [plasma membrane] => p-JAK2:SFKs:p-KIT complex:STATs [plasma membrane]
Where:
  STATs = any of STAT1, STAT5A, STAT5B, STAT3
  p-JAK2:SFKs:p-KIT complex:STATs = complex of 2 STATs, 2 p-Y1007-JAK2, SFKs:p-KIT complex
References, PMID: 11494148, 10358045, 9355737
Leads to: step 24

24. Phosphorylation of STATs
Equation: p-JAK2:SFKs:p-KIT complex:STATs [plasma membrane] + 8 ATP [cytosol] => p-JAK2:SFKs:p-KIT complex:p-STATs [plasma membrane] + 8 ADP [cytosol]
Enzyme or catalyst: p-JAK2:SFKs:p-KIT complex:STATs [plasma membrane], protein tyrosine kinase activity (EC 2.7.10.2)
Where:
  p-JAK2:SFKs:p-KIT complex:p-STATs = complex of 2 p-STATs, 2 p-Y1007-JAK2, SFKs:p-KIT complex
  p-STATs = any of phospho-STAT5A, phospho-STAT5B, phospho-STAT1(1-750) {O4'-phospho-L-tyrosine at 701}, phospho-STAT3(1-770) {O4'-phospho-L-tyrosine at 705}
  phospho-STAT5A: with O4'-phospho-L-tyrosine at 694
  phospho-STAT5B: with O4'-phospho-L-tyrosine at 699
References, PMID: 15526160, 10358045, 9355737, 15451030
Leads to: step 25

25. Dimerization of STATs
Equation: p-JAK2:SFKs:p-KIT complex:p-STATs => p-JAK2:SFKs:p-KIT complex:p-STAT dimers
Compartment: plasma membrane
Where:
  p-JAK2:SFKs:p-KIT complex:p-STAT dimers = complex of p-STAT dimer, 2 p-Y1007-JAK2, SFKs:p-KIT complex
  p-STAT dimer = complex of 2 p-STATs
References, PMID: 10358045
Leads to: step 26

26. Disassociation and translocation of STATs to the nucleus
Equation: p-JAK2:SFKs:p-KIT complex:p-STAT dimers [plasma membrane] => p-STAT dimers [nucleoplasm] + p-JAK2:SFKs:p-KIT complex [plasma membrane]
Where:
  p-STAT dimers = complex of 2 p-STATs
References, PMID: 15526160, 10358045, 16483568

27. PTP-RO interacts with p-c-Kit complex
Equation: KIT + PTPRU => PTPRU:KIT
Compartment: plasma membrane
Where:
  PTPRU:KIT = complex of KIT, PTPRU
References, PMID: 10397721

28. Phosphorylation of p-KIT on Y900 by Src kinases
Equation: 2 ATP [cytosol] + SFKs:p-KIT complex [plasma membrane] => SFKs:p-8Y-KIT:sSCF dimer:p-8Y-KIT [plasma membrane] + 2 ADP [cytosol]
Enzyme or catalyst: SFKs:p-KIT complex [plasma membrane], protein tyrosine kinase activity (active unit: Src family tyrosine kinases (SFKs)) (EC 2.7.10.2)
Where:
  SFKs:p-8Y-KIT:sSCF dimer:p-8Y-KIT = complex of p-8Y-KIT:sSCF dimer:p-8Y-KIT, Src family tyrosine kinases (SFKs)
  p-8Y-KIT:sSCF dimer:p-8Y-KIT = complex of 2 p-8Y-KIT, sSCF dimer
  p-8Y-KIT: with O4'-phospho-L-tyrosine at 568, O4'-phospho-L-tyrosine at 570, O4'-phospho-L-tyrosine at 703, O4'-phospho-L-tyrosine at 721, O4'-phospho-L-tyrosine at 730, O4'-phospho-L-tyrosine at 823, O4'-phospho-L-tyrosine at 900, O4'-phospho-L-tyrosine at 936
References, PMID: 12878163

29. KIT binds type II TKIs
Equation: KIT [plasma membrane] + type II KIT binding TKIs [cytosol] => KIT:type II TKIs [plasma membrane]
References, PMID: 29964125, 27536065, 29704617

30. KIT binds ripretinib
Equation: DCC2618 [cytosol] + KIT [plasma membrane] => KIT:ripretinib [plasma membrane]
References, PMID: 31085175

Participating genes (sub-pathways included) (41): CBL, CHEK1, CMA1, FER, FES, FYN, GAB2, GRAP, GRAP2, GRB10, GRB2, GRB7, HRAS, JAK2, KIT, KITLG, KRAS, LCK, LOC100856339, LYN, MMP9, NRAS, PIK3CA, PIK3R1, PIK3R2, PRKCA, PTPN11, PTPN6, PTPRU, RAC1, SH2B2, SH2B3, SOS1, SRC, STAT1, STAT3, STAT5A, STAT5B, TEC, VAV1, YES1

These steps make up the pathway: Signaling by SCF-KIT
Reactome R-CFA-1433557

Parent pathway: Signaling by Receptor Tyrosine Kinases
Contains the pathways:
- Regulation of KIT signaling

References, PMID: 15526160, 16475976, 7688988, 17350321, 16483568, 19540337, 2004790